# Protein modification > cysteine disulfide formation > mitochondrion > disulfide carrier protein (MIA40)

Organism: Triticum turgidum
Source: MapMan bin assignment (PLAZA 5.0)

Genes assigned to this bin (2):
- TRITD2Av1G222940
- TRITD2Bv1G185090

Identifier: 18.12.3.2
Parent bin: Protein modification > cysteine disulfide formation > mitochondrion
